A KEGG organism pathway
Organism: Mycobacteroides salmoniphilum (Prokaryotes > Bacteria > Actinomycetota > Mycobacteroides)
Derived from the reference map by orthology, which does not show that the pathway is active here.

[Reactions]
- L-Asparaginyl-tRNA(Asn) => L-Aspartyl-tRNA(Asn). L-Asparaginyl-tRNA(Asn) + L-Glutamate + Orthophosphate + ADP <=> L-Aspartyl-tRNA(Asn) + L-Glutamine + ATP + H2O (R04212, EC 6.3.5.6). Catalysed by aspartyl-tRNA(Asn)/glutamyl-tRNA(Gln) amidotransferase subunit A: gatA_1 (DSM43276_03130), aam_2 (DSM43276_04270); aspartyl-tRNA(Asn)/glutamyl-tRNA(Gln) amidotransferase subunit B: gatB (DSM43276_03125); aspartyl-tRNA(Asn)/glutamyl-tRNA(Gln) amidotransferase subunit C: gatC (DSM43276_03131).
- Glutaminyl-tRNA => L-Glutamyl-tRNA(Gln). Glutaminyl-tRNA + L-Glutamate + Orthophosphate + ADP <=> L-Glutamyl-tRNA(Gln) + L-Glutamine + ATP + H2O (R03905, EC 6.3.5.7). Catalysed by aspartyl-tRNA(Asn)/glutamyl-tRNA(Gln) amidotransferase subunit A: gatA_1, aam_2; aspartyl-tRNA(Asn)/glutamyl-tRNA(Gln) amidotransferase subunit B: gatB; aspartyl-tRNA(Asn)/glutamyl-tRNA(Gln) amidotransferase subunit C: gatC.
- L-Glutamate => L-Glutamyl-tRNA(Glu). tRNA(Glu) + L-Glutamate + ATP <=> L-Glutamyl-tRNA(Glu) + Diphosphate + AMP (R05578, EC 6.1.1.17). Catalysed by glutamyl-tRNA synthetase: gluQ (DSM43276_00232), gltX (DSM43276_03095).

[Other genes on the map]
- DSM43276_00018: tRNA-Ala [K14218]
- DSM43276_00965: tRNA-Ala [K14218]
- DSM43276_03269: tRNA-Ala [K14218]
- DSM43276_00198: tRNA-Arg [K14219]
- DSM43276_00877: tRNA-Arg [K14219]
- DSM43276_01292: tRNA-Arg [K14219]
- DSM43276_01419: tRNA-Arg [K14219]
- DSM43276_03883: tRNA-Arg [K14219]
- DSM43276_03884: tRNA-Arg [K14219]
- DSM43276_01572: tRNA-Asn [K14220]
- DSM43276_03887: tRNA-Asn [K14220]
- DSM43276_00688: tRNA-Asp [K14221]
- DSM43276_02045: tRNA-Cys [K14222]
- DSM43276_02702: tRNA-Cys [K14222]
- DSM43276_01005: tRNA-Gln [K14223]
- DSM43276_03094: tRNA-Gln [K14223]
- DSM43276_03886: tRNA-Gln [K14223]
- DSM43276_00687: tRNA-Glu [K14224]
- DSM43276_03093: tRNA-Glu [K14224]
- DSM43276_01440: tRNA-Gly [K14225]
- DSM43276_02701: tRNA-Gly [K14225]
- DSM43276_04211: tRNA-Gly [K14225]
- DSM43276_01390: tRNA-His [K14226]
- DSM43276_03885: tRNA-His [K14226]
- DSM43276_00017: tRNA-Ile [K14227]
- DSM43276_00036: tRNA-Ser [K14228]
- DSM43276_01031: tRNA-Leu [K14228]
- DSM43276_01353: tRNA-Leu [K14228]
- DSM43276_01813: tRNA-Leu [K14228]
- DSM43276_02312: tRNA-Leu [K14228]
- DSM43276_03890: tRNA-Ser [K14228]
- DSM43276_00686: tRNA-Lys [K14229]
- DSM43276_01387: tRNA-Lys [K14229]
- DSM43276_03889: tRNA-Lys [K14229]
- DSM43276_01592: tRNA-Met [K14230]
- DSM43276_03324: tRNA-Met [K14230]
- DSM43276_03696: tRNA-Met [K14230]
- DSM43276_03888: tRNA-Met [K14230]
- DSM43276_00689: tRNA-Phe [K14231]
- DSM43276_00356: tRNA-Pro [K14232]
- DSM43276_01441: tRNA-Pro [K14232]
- DSM43276_02096: tRNA-Pro [K14232]
- DSM43276_00187: tRNA-Ser [K14233]
- DSM43276_00197: tRNA-Ser [K14233]
- DSM43276_00226: tRNA-Ser [K14233]
- DSM43276_00238: tRNA-Ser [K14233]
- DSM43276_00401: tRNA-Thr [K14234]
- DSM43276_00583: tRNA-Thr [K14234]
- DSM43276_03697: tRNA-Thr [K14234]
- DSM43276_03691: tRNA-Trp [K14235]
- DSM43276_03720: tRNA-Tyr [K14236]
- DSM43276_01644: tRNA-Val [K14237]
- DSM43276_02700: tRNA-Val [K14237]
- DSM43276_02703: tRNA-Val [K14237]

Name of this pathway: Aminoacyl-tRNA biosynthesis - Mycobacteroides salmoniphilum
KEGG pathway msal00970
Class: Genetic Information Processing > Translation
